Organism: Mus musculus

Inferred computationally, by protein orthology, from the curated human pathway; names of forms and residue numbers follow that pathway's proteins.

Steps in order:

Reaction 1: GMDS dehydrates GDP-Man to GDP-DHDMan
Reaction: GDP-Man => H2O + GDP-DHDMan
Location: cytosol
Catalyst: GMDS, GDP-mannose 4,6-dehydratase activity (EC 4.2.1.47)
Where:
  GDP-Man = GDP-alpha-D-mannose(2-)
  GDP-DHDMan = GDP-4-dehydro-6-deoxy-alpha-D-mannose(2-)
Evidence (PubMed): 9603974, 9525924, 23922970
Followed by: step 2

Reaction 2: GFUS dimer epimerises GDP-DHDMan to GDP-KDGal
Reaction: GDP-DHDMan => GDP-KDGal
Location: cytosol
Catalyst: GFUS dimer, isomerase activity (EC 5)
Where:
  GDP-KDGal = GDP-4-dehydro-beta-L-fucose(2-)
  GFUS dimer = complex of 2 GFUS
Evidence (PubMed): 8910301, 23774504
Followed by: step 3

Reaction 3: GFUS dimer reduces GDP-KDGal to GDP-Fuc
Reaction: NADPH + H+ + GDP-KDGal => GDP-Fuc + NADP+
Location: cytosol
Catalyst: GFUS dimer, GDP-L-fucose synthase activity (EC 1.1.1.271)
Where:
  GDP-Fuc = GDP-beta-L-fucose(2-)
Evidence (PubMed): 8910301, 23774504
Followed by: step 7

Reaction 4: alpha-L-fucose => beta-L-fucose
Reaction: alpha-Fuc => beta-Fuc
Location: cytosol
Catalyst: FUOM dimer, racemase and epimerase activity, acting on carbohydrates and derivatives (EC 5.1.3)
Where:
  alpha-Fuc = alpha-L-fucose
  beta-Fuc = beta-L-fucose
  FUOM dimer = complex of 2 FUOM
Evidence (PubMed): 12753898
Followed by: step 5

Reaction 5: FCSK phosphorylates beta-Fuc to Fuc1P
Reaction: beta-Fuc + ATP => H+ + ADP + Fuc1P
Location: cytosol
Catalyst: FCSK, fucokinase activity (EC 2.7.1.52)
Where:
  Fuc1P = beta-L-fucose 1-phosphate(2-)
Evidence (PubMed): 12056818
Followed by: step 6

Reaction 6: FPGT transfers guanylyl group from GTP to Fuc1P to form GDP-Fuc
Reaction: H+ + Fuc1P + GTP => PPi + GDP-Fuc
Location: cytosol
Catalyst: FPGT, fucose-1-phosphate guanylyltransferase activity (EC 2.7.7.30)
Evidence (PubMed): 16086588
Followed by: step 7

Reaction 7: SLC35C1 transports GDP-Fuc from cytosol to Golgi lumen
Reaction: GMP [Golgi lumen] + GDP-Fuc [cytosol] => GDP-Fuc [Golgi lumen] + GMP [cytosol]
Catalyst: Slc35c1 [Golgi membrane], GDP-fucose transmembrane transporter activity
Where:
  GMP = guanosine 5'-monophosphate(2-)
Evidence (PubMed): 11326280, 27738779
Leads on, in another pathway, to: FUT8 transfers fucosyl group from GDP-Fuc to GlcNAc of NGP

Members (6): Fcsk, Fpgt, Fuom, Gfus, Gmds, Slc35c1

Name of the pathway: GDP-fucose biosynthesis
Reactome R-MMU-6787639; GO: GDP-L-fucose biosynthetic process (GO:0042350)

Parent pathway: Synthesis of substrates in N-glycan biosythesis

Evidence (PubMed): 12651883